Pathway: Phosphotransferase system (PTS) - Corynebacterium appendicis
KEGG pathway capp02060
Organism: Corynebacterium appendicis (Prokaryotes > Bacteria > Actinomycetota > Corynebacterium)
Genes are placed on KEGG's reference pathway by orthology. The organism may not use every step.
Class: Environmental Information Processing > Membrane transport

[Interactions and regulation (reference wiring, genes placed by orthology)]
* ptsI activates ptsH by phosphorylation.
* ptsH activates bglF by phosphorylation.
* bglF is linked to Arbutin 6-phosphate/Salicin 6-phosphate (relation type not given).
* ptsH activates fruA by phosphorylation.
* pfkB is linked to beta-D-Fructose 1,6-bisphosphate (relation type not given).
* Arbutin/Salicin is linked to bglF (relation type not given).

[Genes]
* pfkB (CAPP_07005): 6-phosphofructokinase isozyme 2 [K00882; EC 2.7.1.56]
* bglF (CAPP_09820): beta-glucoside PTS system EIICBA component [K02757; EC 2.7.1.-]
* fruA (CAPP_07010): PTS system fructose-specific EIIABC component [K02770; EC 2.7.1.202]
* ptsH (CAPP_07015): phosphocarrier protein HPr [K02784]
* ptsI (CAPP_09810): Phosphoenolpyruvate-protein phosphotransferase [K08483; EC 2.7.3.9]
